Cell cycle organisation > cell cycle control > regulation > MuvB/DREAM regulatory complexes > component ALY
Oropetium thomaeum, MapMan bin assignment (PLAZA 5.0)

Identifier: 13.1.2.1.1
Parent bin: Cell cycle organisation > cell cycle control > regulation > MuvB/DREAM regulatory complexes

Genes assigned to this bin (2):
- Ot_Chr3_g09735
- Ot_Chr3_g07386
